# RNA polymerase - Desulfuromonas soudanensis
KEGG pathway des03020
Organism: Desulfuromonas soudanensis (Prokaryotes > Bacteria > Thermodesulfobacteriota > Desulfuromonas)
Derived from the reference map by orthology, which does not show that the pathway is active here.
Class: Genetic Information Processing > Transcription

Genes:
  rpoB (DSOUD_2855): DNA-directed RNA polymerase subunit beta [K03043; EC 2.7.7.6]
  rpoC (DSOUD_2854): DNA-directed RNA polymerase subunit beta [K03046; EC 2.7.7.6]
  rpoA (DSOUD_2823): DNA-directed RNA polymerase subunit alpha [K03040; EC 2.7.7.6]
  rpoZ (DSOUD_1692): DNA-directed RNA polymerase subunit omega [K03060; EC 2.7.7.6]
